2763654.3 (emmamglass/ProbioticsAndWomensHealth): Biotin metabolism
Organism: Luoshenia tenuis
4 reactions and 5 genes.
The model file names no subsystems; reactions are grouped by the subsystem or pathway that their identifiers have in BiGG, VMH, KEGG or MetaCyc, so a group may be only a fragment of its pathway.
The model names genes by KEGG entries, such as fad:CDH04_04940. These are probably homologs, not this organism's own genes.

reaction | equation | compartment | EC | gene rule | PMID
rxn16573_c: Pimelyl-[Acyl-Carrier Protein] Methyl Ester Hydrolase | O-[S-(6-methoxycarbonylhexanoyl)pantetheine-4'-phosphoryl]-L-serine(1-) residue + H2O <-> 7-Hydroxy-7-oxoheptanoyl-[acyl-carrier protein] + Methanol | cytosol | 3.1.1.85 | fad:CDH04_04940 | -
rxn00792_c: Biotin:CoA ligase (AMP-forming) | BIOT + ATP -> Biotinyl-5-AMP + PPi | cytosol | 6.2.1.11, 6.3.4.10, 6.3.4.11 | cno:NT01CX_0898 or wci:WS105_0555 | -
rxn06864_c: Biotinyl-5'-AMP:apo-[carboxylase] ligase (AMP-forming) | Apo-[carboxylase] + Biotinyl-5-AMP <-> Holo-[carboxylase] + AMP + 2 H+ | cytosol | 6.3.4.10, 6.3.4.11, 6.3.4.15 | cno:NT01CX_0898 or wci:WS105_0555 | -
rxn16385_c: S-Adenosyl-L-Methionine:Malonyl-Coa O-Methyltransferase | Malonyl-CoA + S-Adenosyl-L-methionine <-> Malonyl-CoA methyl ester + S-Adenosyl-homocysteine | cytosol | 2.1.1.197 | vfl:AL536_11900 or tci:A7K98_06405 | -

Genes: fad:CDH04_04940, cno:NT01CX_0898, wci:WS105_0555, vfl:AL536_11900, tci:A7K98_06405